Organism: Solanum pennellii
Source: SpennelliiCyc enzyme list, placed on PMN pathways by enzyme name (computationally predicted pathway/genome database)

Steps:
1. (+)-dihydrokaempferol + NADPH + dioxygen => (+)-taxifolin + NADP+ + H2O (EC 1.14.13.21)
   enzyme: flavonoid 3'-monooxygenase, encoded by Sopen12g029490, Sopen03g034020, Sopen03g034260, Sopen03g041120, Sopen03g041130, Sopen04g027760, Sopen04g027770, Sopen04g027780, Sopen04g027810, Sopen11g013770, Sopen05g010620, Sopen01g040040, Sopen01g040050, Sopen05g027930
2. (+)-taxifolin + dioxygen + NADPH + H+ => (+)-dihydromyricetin + NADP+ + H2O (EC 1.14.13)
   no enzyme is linked to this step in the database
3. (+)-dihydromyricetin + 2-oxoglutarate + dioxygen => myricetin + succinate + CO2 + H2O (EC 1.14.20.6)
   no enzyme is linked to this step in the database
4. S-adenosyl-L-methionine + myricetin => H+ + laricitrin + S-adenosyl-L-homocysteine (EC 2.1.1.267)
   enzyme: myricetin 3'-O-methyltransferase, encoded by Sopen06g034810, Sopen06g034820, Sopen06g034830, Sopen06g002800
5. S-adenosyl-L-methionine + laricitrin => syringetin + S-adenosyl-L-homocysteine + H+ (EC 2.1.1.267)
   enzyme: laricitrin 5'-O-methyltransferase, encoded by Sopen06g034810, Sopen06g034820, Sopen06g034830, Sopen06g002800

Genes (18): Sopen12g029490, Sopen03g034020, Sopen03g034260, Sopen03g041120, Sopen03g041130, Sopen04g027760, Sopen04g027770, Sopen04g027780, Sopen04g027810, Sopen11g013770, Sopen05g010620, Sopen01g040040, Sopen01g040050, Sopen05g027930, Sopen06g034810, Sopen06g034820, Sopen06g034830, Sopen06g002800

The pathway described above is: syringetin biosynthesis

Identifier: PWY-5391
Pathway class: Flavonol Biosynthesis
Linked pathways: (+)-dihydrokaempferol -> flavonol biosynthesis
Evidence in the reference record: computational

Summary (from the reference record of this pathway):
General background: The 3',5'-methylated flavonol syringetin and its precursor myricetin has been found throughout the plant kingdom (e.g. [PMID 1367884] [PMID 10856635] [PMID 14690384] [PMID 15806302] but as for many other flavonoids the glycosylated derivatives occur more frequently than their aglycons. The occurrence of laricitrin, the 3'-monomethylated derivative of myricetin and direct precursor for syringetin has been verified during metabolic profiling in plants [PMID 17002441]. That demonstrates the existence of that compound (and its glucosides) on its own, indicating that laricitrin is not merely a transient intermediate of the pathway as assumed earlier. The pharmaceutical importance for human health has been demonstrated for many flavonols (for example pinobanksin biosynthesis, kaempferol glycoside biosynthesis (Arabidopsis), rutin biosynthesis). Similar reports exist with regard to myricetin and its methylated derivatives. The therapeutic potential of these compounds are considerable, as antioxidants as well as their use as anti-inflammatory, antiartherosclerotic and antithrombotic agents that have been revealed in related animal research (reviewed by [PMID 9251891]). Moreover, myricetin was found to reduce the danger of skin cancer, indicating its usefulness as an anticarcinogen [PMID 3128399]. About the pathway: The enzymatic step(s) representing the entry towards the biosynthetic route of syringetin are catalyzed by enzymes that form the intermediate dihydromyricetin. That is the first flavonol bearing three hydroxyl groups on the flavonoid B-ring. Dihydromyricetin is the branch point flavonol that is central to both the formation of syringetin and the biosynthesis of corresponding anthocyanins such as delphinidin (see anthocyanin biosynthesis (delphinidin 3-O-glucoside)) and derivatives thereof (e.g. petunidin, hirsutin, ternatin). The enzymes catalyzing the formation of dihydromyrecetin are cytochrome P450 dependent monooxygenases that either introduce two hydroxyl groups to dihydrokaempferol (flavonoid 3',5'-hydroxylases)(e.g. [PMID 10476065]) or form that compound using the successive interconnection of flavonoid 3'-hydroxylase (e.g. [PMID 10504566]) and flavonoid 3',5'-hydroxylase (e.g. [PMID 10567704]) via dihydroquercetin. The 2-oxoglutarate dependent flavonol synthase catalyzing the formation of flavonols from dihydroflavonols (EC 1.14.11.23) have been found in several plants [PMID 16556978] [PMID 12620339] [PMID 12782296] however the specific conversion of dihyromyricetin to myricetin remains to be corroborated. The final step in the pathway, the 3'- and 5'-O-methylation forming laricitrin and syringetin, respectively is carried out by a unique O-methyltransferase (CrOMT2) that catalyzes two consecutive methylation steps on the same substrate. It was demonstrated that dihydromyricetin was also a suitable substrate for this enzyme. The methylation pattern corresponds to the glycosides and anthocyanins found in Catharanthus roseus which supports the involvement of CrOMT2 in their biosynthesis [PMID 12482447].
